A KEGG organism pathway
Organism: Marmota marmota marmota (Alpine marmot) (Eukaryotes > Animals > Mammals > Rodents)
Derived from the reference map by orthology, which does not show that the pathway is active here.

Interactions and regulation (reference wiring, genes placed by orthology)
- Dchs1/Dchs2 indirectly activates the complex of Wwc1 + Nf2 + Frmd1/Frmd6.
- Rassf1 activates Stk3.
- Stk3 activates Lats2/Lats1 and Mob1a/Mob1b by phosphorylation.
- Lats2/Lats1 inhibits Yap1/Wwtr1 by phosphorylation.
- Rassf6 inhibits Stk3.
- Fat4 indirectly activates the complex of Wwc1 + Nf2 + Frmd1/Frmd6.
- Csnk1e indirectly activates the complex of Wwc1 + Nf2 + Frmd1/Frmd6.
- Wwc1 indirectly activates the complex of Sav1 + Stk3.
- Rassf2/Rassf4 inhibits Stk3.
- Lats2/Lats1 inhibits Yap1 by phosphorylation.
- Limd1/Ajuba inhibits Sav1 and Lats2/Lats1.
- Yap1/Wwtr1 binds Tead1 group (Tead1, Tead3, Tead2, Tead4).
- Dchs1/Dchs2 indirectly activates the complex of Wwc1 + Nf2.
- Fat4 indirectly activates the complex of Wwc1 + Nf2.
- Csnk1e indirectly activates the complex of Wwc1 + Nf2.
- Wwc1 indirectly activates the complex of Sav1 + Stk3.
- Yap1 binds Tead1 group.
- Lats2/Lats1 inhibits Yap1.
- Pak1 indirectly activates Tead1 group.

Genes
- Pak1 (107156771): serine/threonine-protein kinase PAK 1 [K04409; EC 2.7.11.1]
- Stk3 (107142753): serine/threonine kinase 3 [K04412]
- Mob1a (107154181): MOB kinase activator 1 [K06685]
- Mob1b (107158761): MOB kinase activator 1 [K06685]
- Lats2 (107153791): serine/threonine-protein kinase LATS2 [K08791; EC 2.7.11.1]
- Lats1 (107156101): serine/threonine-protein kinase LATS1 isoform X1 [K08791; EC 2.7.11.1]
- Csnk1e (107139865): casein kinase I isoform X1 [K08960; EC 2.7.11.1]
- Tead1 (107135659): transcriptional enhancer factor [K09448]
- Tead3 (107143831): transcriptional enhancer factor [K09448]
- Tead2 (107151254): transcriptional enhancer factor [K09448]
- Tead4 (107154999): transcriptional enhancer factor [K09448]
- Rassf1 (107143448): ras association domain-containing protein 1 isoform X2 [K09850]
- Rassf2 (107139768): Ras association domain-containing protein 2/4 [K09851]
- Rassf4 (107153381): Ras association domain-containing protein 2/4 [K09851]
- Rassf6 (107158807): Ras association domain-containing protein 6 [K09854]
- Dchs1 (107135609): protocadherin-16/23 [K16507]
- Dchs2 (107141197): protocadherin-16/23 [K16507]
- Fat4 (107136577): protocadherin Fat 4 [K16669]
- Limd1 (107145429): LIM domain-containing protein [K16682]
- Ajuba (107148139): LIM domain-containing protein [K16682]
- Nf2 (107154502): merlin [K16684]
- Wwc1 (107147969): protein KIBRA [K16685]
- Sav1 (107146708): scaffold protein salvador [K16686]
- Yap1 (107145912): transcriptional coactivator YAP1 [K16687]
- Wwtr1 (107143266): WW domain-containing transcription regulator protein 1 [K16820]
- Frmd1 (107153098): FERM domain-containing protein 1 [K16821]
- Frmd6 (107146657): FERM domain-containing protein 6 [K16822]

Name of this pathway: Hippo signaling pathway - multiple species - Marmota marmota marmota (Alpine marmot)
KEGG pathway mmma04392
Class: Environmental Information Processing > Signal transduction

Hippo signaling pathways control diverse aspects of cell proliferation, survival, and morphogenesis in eukaryotes. The core organization of these networks is conserved over a billion years of evolution, with related forms described in animals and fungi. In Drosophila and mammals, Hippo/MST co-operate with Mats/Mob1 and Salvador/WW45 to activate Warts/LATS, which negatively regulates Yorkie/YAP. Yorkie/YAP interact with Scalloped/TEAD to promote gene transcriptions and control organ size through the balance between cell proliferation and apoptosis. In C. elegans, WTS-1 YAP-1 EGL-44 axis is conserved and regulates thermotolerance and healthy lifespan. In S. cerevisiae, the LATS-related Dbf2 or Dbf20 kinase in complex with Mob1 controls mitotic exit and cytokinesis, and the Hippo/MST family of kinases, STE-20, modulates Tec1, the putative yeast TEAD ortholog.
